Nitrate reduction (denitrification) in Pseudorhodobacter turbinis

Class: Nitrogen metabolism. Proteins placed by automatic annotation (unreviewed entries).

Sub-pathway: dinitrogen from nitrate
Step 4 of 4: nitrous-oxide reductase (EC 1.7.2.4). Genes: nosZ (EOK75_06080, A0A4P8EFW2)
  N2 + 2 Fe(III)-[cytochrome c] + H2O = nitrous oxide + 2 Fe(II)-[cytochrome c] + 2 H(+) [RHEA:43108]
